# Protein modification > glycosylation > O-linked glycosylation

Organism: Vanilla planifolia
Source: MapMan bin assignment (PLAZA 5.0)

Protein modification > glycosylation > O-linked glycosylation > hydroxyproline O-linked glycosylation (9):
HPP92_026116, HPP92_012526, HPP92_000479, HPP92_000998, HPP92_014853, HPP92_014000, HPP92_013979, HPP92_015181, HPP92_003236

Protein modification > glycosylation > O-linked glycosylation > serine/threonine O-linked glycosylation (5):
HPP92_000441, HPP92_001970, HPP92_001984, HPP92_006960, HPP92_018360

Identifier: 18.1.2
Parent bin: Protein modification > glycosylation
Child terms with annotated genes: Protein modification > glycosylation > O-linked glycosylation > hydroxyproline O-linked glycosylation (9); Protein modification > glycosylation > O-linked glycosylation > serine/threonine O-linked glycosylation (5)
